Prephenate biosynthesis in Pseudomonas floridensis

Class: Metabolic intermediate biosynthesis. Proteins placed by automatic annotation (unreviewed entries).

Sub-pathway: prephenate from chorismate
Step 1 of 1: chorismate mutase (EC 5.4.99.5). Genes: BZK31_10240 (A0A1X0N8W9)
  chorismate = prephenate [RHEA:13897]
Step 1 of 1: chorismate mutase (EC 5.4.99.5); prephenate dehydratase (EC 4.2.1.51). Genes: BZK31_19955 (A0A1X0N1X5)
  chorismate = prephenate [RHEA:13897]
  prephenate + H(+) = 3-phenylpyruvate + CO2 + H2O [RHEA:21648]
